Multi-process regulation > G-protein-dependent signalling > heterotrimeric G-protein complex
Vanilla planifolia, MapMan bin assignment (PLAZA 5.0)

Identifier: 27.9.2
Parent bin: Multi-process regulation > G-protein-dependent signalling
Child terms with annotated genes: Multi-process regulation > G-protein-dependent signalling > heterotrimeric G-protein complex > canonical component alpha (GPA) (1); Multi-process regulation > G-protein-dependent signalling > heterotrimeric G-protein complex > non-canonical component alpha (XLG) (3); Multi-process regulation > G-protein-dependent signalling > heterotrimeric G-protein complex > component beta (2); Multi-process regulation > G-protein-dependent signalling > heterotrimeric G-protein complex > component gamma (4)

Multi-process regulation > G-protein-dependent signalling > heterotrimeric G-protein complex > canonical component alpha (GPA) (1):
HPP92_025482

Multi-process regulation > G-protein-dependent signalling > heterotrimeric G-protein complex > non-canonical component alpha (XLG) (3):
- HPP92_014046
- HPP92_022444
- HPP92_009018

Multi-process regulation > G-protein-dependent signalling > heterotrimeric G-protein complex > component beta (2):
- HPP92_013924
- HPP92_014010

Multi-process regulation > G-protein-dependent signalling > heterotrimeric G-protein complex > component gamma (4):
HPP92_000928, HPP92_004363, HPP92_014055, HPP92_016238
